Organism: Solanum lycopersicum
Source: PlantRegMap
Method: promoter motif matches that lie in conserved elements or pass the FunTFBS conservation filter

Targets with a functional binding site (FunTFBS) (278):
ABCG11 CMT2 CrtR-b2 ERF-F7 GAL83 GRAS10 GWD MED6 MKK2 MLO rpl38 RPS25 SIZ1 Solyc00g008580.1 Solyc00g013320.1 Solyc00g024690.1 Solyc00g026870.1 Solyc00g026880.1 Solyc00g026890.1 Solyc00g065610.1 Solyc00g256710.1 Solyc01g005840.2 Solyc01g007760.2 Solyc01g010400.1 Solyc01g014280.2
Solyc01g014290.1 Solyc01g065490.2 Solyc01g073920.2 Solyc01g090680.2 Solyc01g094540.2 Solyc01g094800.2 Solyc01g096830.2 Solyc01g100260.2 Solyc01g100360.2 Solyc01g103200.2 Solyc01g103560.2 Solyc01g103640.2 Solyc01g106540.2 Solyc01g107150.2 Solyc01g107460.2 Solyc01g108510.2 Solyc01g108840.2 Solyc01g110030.2 Solyc01g110040.2 Solyc01g110250.1 Solyc01g110260.1 Solyc01g111500.2 Solyc02g060570.1 Solyc02g060580.1 Solyc02g060590.1
Solyc02g060600.1 Solyc02g061640.1 Solyc02g061680.1 Solyc02g061720.1 Solyc02g064580.2 Solyc02g064650.2 Solyc02g069340.2 Solyc02g069790.2 Solyc02g076730.2 Solyc02g076740.1 Solyc02g078880.2 Solyc02g080610.2 Solyc02g081720.2 Solyc02g082840.2 Solyc02g085150.2 Solyc02g085820.2 Solyc02g086000.1 Solyc02g086390.1 Solyc02g087720.1 Solyc02g088020.1 Solyc02g090360.2 Solyc02g090560.2 Solyc02g091670.1 Solyc02g092060.1 Solyc02g092390.2
Solyc02g092910.2 Solyc02g093060.2 Solyc03g005700.1 Solyc03g006510.2 Solyc03g006840.2 Solyc03g007070.2 Solyc03g032000.2 Solyc03g032060.1 Solyc03g062650.2 Solyc03g082980.2 Solyc03g093340.2 Solyc03g097740.1 Solyc03g110910.2 Solyc03g113540.2 Solyc03g113630.2 Solyc03g115660.2 Solyc03g115680.2 Solyc03g115740.1 Solyc03g116430.1 Solyc03g117140.1 Solyc03g118910.1 Solyc03g119480.2 Solyc03g119930.1 Solyc03g121020.2 Solyc03g121260.2
Solyc03g121380.2 Solyc03g121620.1 Solyc03g121860.1 Solyc03g121960.2 Solyc04g005590.2 Solyc04g008580.2 Solyc04g008600.2 Solyc04g009380.1 Solyc04g016010.2 Solyc04g016160.2 Solyc04g017590.1 Solyc04g017710.2 Solyc04g040140.1 Solyc04g071040.2 Solyc04g071090.2 Solyc04g071100.1 Solyc04g072520.1 Solyc04g080870.1 Solyc04g081080.1 Solyc04g081440.2 Solyc04g082510.2 Solyc05g006640.2 Solyc05g008410.1 Solyc05g008420.2 Solyc05g009890.1
Solyc05g010210.1 Solyc05g012580.1 Solyc05g012740.1 Solyc05g013180.2 Solyc05g013880.1 Solyc05g015730.1 Solyc05g032760.2 Solyc05g048810.2 Solyc05g052850.2 Solyc05g053490.2 Solyc05g054120.1 Solyc05g054730.2 Solyc05g055110.2 Solyc05g055300.1 Solyc05g056460.2 Solyc06g005230.1 Solyc06g016760.1 Solyc06g050890.1 Solyc06g053700.1 Solyc06g054140.2 Solyc06g060430.1 Solyc06g062410.1 Solyc06g065380.2 Solyc06g066070.1 Solyc06g069510.2
Solyc06g069520.2 Solyc06g071920.2 Solyc06g073300.1 Solyc06g075180.1 Solyc06g076700.1 Solyc06g076850.2 Solyc06g082160.2 Solyc06g083430.1 Solyc06g084130.2 Solyc06g084320.1 Solyc07g005360.2 Solyc07g007830.2 Solyc07g008880.2 Solyc07g041920.2 Solyc07g042260.2 Solyc07g045170.2 Solyc07g056110.2 Solyc07g056340.2 Solyc07g062180.2 Solyc07g062450.2 Solyc07g063140.1 Solyc07g064800.2 Solyc07g065200.2 Solyc08g005300.1 Solyc08g005930.1
Solyc08g007770.2 Solyc08g008170.2 Solyc08g042010.2 Solyc08g062910.2 Solyc08g068050.2 Solyc08g068260.1 Solyc08g075080.2 Solyc08g075650.2 Solyc08g075660.1 Solyc08g075930.2 Solyc08g076010.2 Solyc08g077460.2 Solyc08g078990.1 Solyc08g079000.2 Solyc08g079550.1 Solyc08g080880.1 Solyc08g081600.1 Solyc08g082650.2 Solyc08g083270.1 Solyc09g009140.2 Solyc09g009270.1 Solyc09g009680.2 Solyc09g011860.2 Solyc09g055230.2 Solyc09g057710.2
Solyc09g064510.2 Solyc09g072800.2 Solyc09g074790.1 Solyc09g074800.2 Solyc09g074890.1 Solyc09g075290.2 Solyc09g082310.1 Solyc09g083100.1 Solyc09g089870.2 Solyc09g090340.1 Solyc09g090380.1 Solyc09g090760.2 Solyc09g097830.2 Solyc10g005650.2 Solyc10g006380.1 Solyc10g007170.1 Solyc10g007480.2 Solyc10g008480.2 Solyc10g039250.1 Solyc10g044450.1 Solyc10g047120.1 Solyc10g047640.1 Solyc10g078540.1 Solyc10g079270.1 Solyc10g079360.1
Solyc10g079500.1 Solyc10g081960.1 Solyc10g083880.1 Solyc10g083920.1 Solyc10g084100.1 Solyc10g084220.1 Solyc10g085450.1 Solyc10g085790.1 Solyc11g005490.1 Solyc11g005720.1 Solyc11g006190.1 Solyc11g007080.1 Solyc11g008290.1 Solyc11g008380.1 Solyc11g008760.1 Solyc11g008800.1 Solyc11g010360.1 Solyc11g010510.1 Solyc11g012120.1 Solyc11g012130.1 Solyc11g013140.1 Solyc11g030640.1 Solyc11g032230.1 Solyc11g039480.1 Solyc11g045050.1
Solyc11g065220.1 Solyc11g065630.1 Solyc11g066020.1 Solyc11g066650.1 Solyc11g068830.1 Solyc11g069230.1 Solyc11g069440.1 Solyc11g071930.1 Solyc11g072230.1 Solyc11g073150.1 Solyc11g073250.1 Solyc12g006890.1 Solyc12g007110.1 Solyc12g008360.1 Solyc12g008780.1 Solyc12g010180.1 Solyc12g042900.1 Solyc12g044640.1 Solyc12g056970.1 Solyc12g089290.1 Solyc12g096560.1 Solyc12g098520.1 Solyc12g098850.1 Solyc12g099540.1 SWI3D
TBG7 TFAM1 vsf-1

Targets with a motif in a conserved element (610):
Solyc11g005950.1, Solyc06g008700.2, mpka1;1, Solyc12g036630.1, Solyc05g055440.1, Solyc02g092930.1, Solyc10g085750.1, Solyc11g019960.1, Solyc02g068800.1, Solyc12g008590.1, Solyc08g067430.2, Solyc12g010900.1, Solyc10g037860.1, Solyc01g090650.1, Solyc04g014340.1, Solyc11g013190.1, Solyc10g019260.1, Solyc07g052310.1, Solyc00g014840.1, Solyc10g079850.1, Solyc04g082000.2, Solyc12g088720.1, Solyc00g012430.1, Solyc07g008190.2, Solyc01g107870.2,
Solyc03g116700.2, Solyc05g007560.2, Solyc02g055390.1, Solyc00g011150.1, Solyc06g074050.1, Solyc05g010790.1, H2B-3, Solyc08g080530.1, Solyc02g069430.2, Solyc07g063510.2, Solyc12g098630.1, Solyc11g005590.1, Solyc03g005760.1, Solyc01g080130.2, Solyc10g048060.1, Solyc05g005590.2, csn5, DAD1, Solyc07g045510.2, Solyc11g030800.1, Solyc02g083840.1, Solyc08g007470.1, Solyc06g053420.2, CPA, Solyc08g045880.1,
Solyc10g081900.1, Solyc07g063900.2, Solyc07g065670.1, Solyc11g068550.1, Solyc10g047200.1, Solyc12g010790.1, Solyc06g036700.1, Solyc08g067980.1, Solyc08g061880.1, Solyc12g096070.1, Solyc09g065160.2, Solyc07g062780.2, Solyc11g065970.1, Solyc02g090760.2, Solyc12g042080.1, Solyc07g066670.2, Solyc03g116660.2, Solyc08g078320.2, Solyc08g074510.1, Solyc09g064840.2, Solyc11g065670.1, Solyc06g074800.1, Solyc03g119810.1, Solyc02g068750.1, Solyc04g079850.1,
EXPA6, PIP2-6, Solyc01g097320.2, Solyc02g069980.2, Solyc10g005280.1, Solyc00g019730.1, Solyc10g085050.1, Solyc07g065470.2, Solyc05g052170.2, Solyc04g079570.1, Solyc07g062960.1, Solyc11g071490.1, Solyc11g006390.1, Solyc03g026230.1, Solyc02g090740.2, Solyc03g117190.1, Solyc05g007590.2, Solyc05g008560.1, Solyc10g080440.1, Solyc12g098760.1, Solyc09g008470.2, Solyc03g025690.2, Solyc08g082270.2, Solyc09g010050.1, Solyc01g088630.1,
Solyc07g040950.2, Solyc09g007200.2, Solyc01g100660.2, Solyc01g100340.2, Solyc12g044800.1, Solyc07g066350.1, Solyc05g051680.2, Solyc01g107140.1, Solyc11g065190.1, Solyc01g087750.2, Solyc08g075950.1, Solyc06g048530.2, Solyc06g082990.2, Solyc12g044860.1, Solyc12g009160.1, Solyc10g083990.1, Solyc12g099080.1, Solyc10g079970.1, Solyc07g064230.2, Solyc02g079380.1, Solyc04g081340.2, Solyc12g044570.1, Solyc11g006680.1, Solyc07g053650.2, Solyc10g086340.1,
Solyc02g088770.2, EZ2, Solyc11g013070.1, Solyc10g076720.1, Solyc12g014190.1, Solyc10g081780.1, Solyc06g083120.1, Solyc11g016990.1, Solyc02g077890.2, Solyc02g062400.2, Solyc03g118850.2, Solyc01g096250.2, Solyc09g091420.2, Solyc11g071540.1, Solyc02g078620.1, Solyc06g075310.2, Solyc09g007250.2, Solyc12g042580.1, Solyc04g007660.1, Solyc12g088360.1, Solyc11g068460.1, Solyc05g014410.1, Solyc02g085130.2, Solyc08g036500.1, Solyc06g083310.2,
Solyc11g072510.1, Solyc11g071950.1, Solyc08g076770.2, Solyc12g013810.1, Solyc11g068730.1, Solyc00g009090.2, Solyc02g082830.1, Solyc01g090670.2, Solyc09g061590.1, Solyc04g072360.1, Solyc04g026360.2, Solyc12g057140.1, Solyc06g084330.2, Solyc03g080140.2, Solyc06g065020.2, Solyc08g067190.2, Solyc11g038340.1, Solyc03g096770.1, Solyc08g077870.2, Solyc10g008170.2, Solyc04g063370.1, Solyc12g099360.1, Solyc09g056040.2, BAM1, Solyc10g080090.1,
Solyc01g080670.2, Solyc04g078490.1, Solyc11g005980.1, CHS1, Solyc01g006570.1, Solyc08g013780.1, Solyc11g006760.1, Solyc12g039120.1, Solyc00g110870.2, Solyc10g011880.1, Solyc05g013360.2, Solyc02g062050.1, Solyc09g015140.2, Solyc10g077030.1, Solyc06g073850.1, AMT1-1, Solyc09g055470.1, Solyc10g055350.1, Solyc02g064660.1, Solyc05g007600.1, Solyc01g094700.2, Solyc01g068330.2, Solyc06g075800.1, Solyc04g040110.2, Solyc00g118690.1,
Solyc04g007740.1, Solyc12g013870.1, AGO2A, Solyc07g063170.1, Solyc00g010550.1, Solyc12g089150.1, Solyc09g075050.1, Solyc11g072270.1, Solyc06g007380.1, GH3-10, Solyc06g061110.1, Solyc02g087710.2, Solyc01g068050.2, Solyc07g065170.2, Solyc10g084820.1, Solyc07g051860.1, Solyc06g036570.1, Solyc03g111020.2, Solyc05g012370.2, Solyc06g010060.1, Solyc06g066790.2, Solyc06g010030.2, Solyc09g060090.2, Solyc10g008460.2, Solyc04g049360.2,
Solyc08g065950.1, Solyc01g073740.2, Solyc12g094510.1, Solyc11g056300.1, Solyc12g007130.1, Solyc00g112810.1, Solyc02g085840.2, Dof22, Solyc02g071890.2, Solyc02g090870.1, Solyc10g006140.2, Solyc12g099280.1, Solyc07g005270.2, Solyc02g030100.2, Solyc11g063600.1, Solyc10g083140.1, Solyc11g005050.1, Solyc10g084350.1, Solyc11g006710.1, Solyc05g052720.1, Solyc01g097380.1, MLO, Solyc09g059460.2, Solyc06g068400.2, Solyc11g067090.1,
Solyc01g058590.1, Solyc10g047300.1, Solyc11g044610.1, Solyc06g005470.2, Solyc05g047390.1, Solyc12g087790.1, Solyc11g005130.1, Solyc04g050900.1, Solyc04g081890.1, Solyc11g008360.1, Solyc12g096480.1, Solyc10g045170.1, Solyc02g084770.2, Solyc03g025180.2, Solyc04g071920.1, Solyc09g082950.1, Solyc11g010180.1, Solyc10g074620.1, Solyc03g006580.2, Solyc10g009130.2, Solyc09g074650.2, Solyc06g084480.2, Solyc12g088900.1, Solyc08g062970.1, Solyc11g013530.1,
Solyc04g082100.1, Solyc09g066500.2, Solyc02g085350.2, Solyc11g065980.1, Solyc06g024300.1, Solyc07g064520.2, Solyc03g123730.2, Solyc12g096930.1, Solyc06g035450.2, Solyc04g016520.2, Solyc02g088910.2, PETE, Solyc11g007910.1, Solyc06g083200.1, Solyc12g098400.1, Solyc04g008090.2, Solyc01g087230.2, Solyc11g063620.1, Solyc11g068900.1, Solyc06g067880.2, Solyc01g112160.2, Solyc04g079310.2, Solyc03g095780.1, Solyc06g076900.2, Solyc11g066780.1,
Solyc09g059310.2, Solyc03g116900.2, Solyc04g055050.1, Solyc10g084360.1, Solyc01g065790.1, Solyc01g009100.2, Solyc07g065760.1, Solyc04g080450.1, Solyc04g074710.2, Solyc11g068870.1, Solyc07g054810.1, Solyc06g076650.2, Solyc10g054560.1, Solyc06g064920.1, Solyc06g005480.2, Solyc02g089320.2, Solyc01g097110.1, Solyc02g091500.1, Solyc12g013550.1, Solyc02g085210.1, Solyc06g063160.1, Solyc11g056320.1, Cyp-3, Solyc01g096650.2, DHS,
Solyc05g013700.2, Solyc03g031950.1, Solyc05g055460.1, Solyc03g114040.2, Solyc05g053730.2, Solyc01g095130.2, Solyc04g026220.2, Solyc01g100310.2, Solyc01g093990.2, ABCF6, Solyc04g074420.1, Solyc00g014830.2, Solyc08g008470.1, Solyc02g077730.2, Solyc04g082690.1, Solyc04g015470.2, Solyc10g076360.1, Solyc10g055340.1, Solyc11g008780.1, Solyc07g053580.1, Solyc02g083430.1, Solyc05g051040.2, Solyc08g068880.1, Solyc04g039620.2, CYP734A8,
Solyc00g025290.1, Solyc10g079100.1, Solyc03g119600.1, Solyc01g081230.2, Solyc10g079510.1, Solyc11g018560.1, Solyc12g095990.1, Solyc08g068840.2, Solyc12g013470.1, Solyc10g005720.1, Solyc08g074570.1, Solyc06g062630.2, Solyc10g084780.1, Solyc05g008630.2, Solyc03g118240.2, Solyc05g012130.2, Solyc03g118500.2, Solyc11g005910.1, Solyc02g083850.2, Solyc01g102690.2, Solyc06g075300.1, Solyc04g072230.2, Solyc04g077870.2, Solyc03g119950.1, Solyc06g036220.1,
Solyc12g021320.1, Solyc04g080860.1, Solyc03g006310.2, Solyc00g207960.1, Solyc06g031680.2, Solyc11g010190.1, Solyc11g073030.1, Solyc05g051420.1, Solyc02g082100.2, Solyc10g084210.1, Solyc11g039380.1, Solyc01g010570.2, Solyc10g081790.1, Solyc08g066900.1, Solyc01g100040.2, Solyc01g008280.2, Solyc09g008820.2, Solyc01g066610.2, Solyc11g006080.1, Solyc06g005390.1, Solyc12g036620.1, Solyc04g077130.1, Solyc02g093170.2, Solyc10g011670.2, GGPS,
Solyc00g125980.1, Solyc01g091420.1, Solyc08g083290.2, Solyc03g098200.2, Solyc10g050240.1, Solyc03g005770.1, Solyc07g051880.1, Solyc01g088670.1, Solyc05g044620.1, Solyc05g009730.1, Solyc01g065800.1, Solyc01g010440.2, Solyc06g068100.1, Solyc03g005310.2, Solyc11g006990.1, Solyc02g092430.1, Solyc04g050370.1, Solyc03g058390.1, Solyc11g072820.1, Solyc01g106180.1, Solyc02g086810.1, Solyc04g054180.2, Solyc10g077090.1, Solyc04g007640.2, Solyc11g062220.1,
RPA32b, Solyc10g085070.1, Solyc10g080300.1, Solyc00g014850.1, Solyc01g006780.2, Solyc05g005690.1, Solyc08g077850.1, Solyc04g082650.2, Solyc02g093130.1, Solyc06g036430.2, Solyc08g077800.2, Solyc10g084550.1, IMPCHase, Solyc06g008120.1, Solyc05g008750.2, Solyc11g068810.1, Solyc04g010000.2, Solyc05g023630.1, Solyc03g122030.1, Solyc08g006160.2, Solyc02g067620.1, Solyc00g179640.1, Solyc09g018830.2, CIPK6, Solyc06g052040.2,
Solyc09g010650.1, CCS, Solyc11g068500.1, Solyc03g116990.1, Solyc09g010690.2, Solyc01g103160.2, Solyc01g079680.2, Solyc04g082960.1, Solyc06g048850.2, Solyc07g064740.2, Solyc06g071170.2, Solyc09g009180.2, Solyc01g022740.2, Solyc02g072530.1, Solyc03g082430.1, Solyc03g008010.2, Solyc08g045770.1, Solyc00g047700.2, Solyc01g065780.1, Solyc09g082180.2, Solyc02g092450.2, Solyc11g005280.1, Solyc11g069170.1, Solyc09g075560.1, Solyc06g063430.1,
Solyc01g109920.2, Solyc06g084290.2, Solyc03g115770.2, Solyc06g054220.2, Solyc11g013810.1, Solyc08g036510.1, Solyc08g008440.1, Solyc12g010890.1, ACI13, Solyc08g080690.2, Solyc12g099710.1, Solyc11g056480.1, Solyc11g063630.1, Solyc10g077120.1, Solyc09g007180.2, Solyc02g062910.1, Solyc02g082060.1, Solyc11g013270.1, Solyc08g065940.2, Solyc03g044430.2, Solyc04g080970.2, Solyc01g108420.2, Solyc12g014030.1, Solyc11g033280.1, Solyc08g076610.2,
Solyc00g052530.2, Solyc10g074690.1, Solyc05g025710.1, Solyc10g006490.2, Solyc10g050890.1, Solyc11g071920.1, Solyc05g008670.2, Solyc11g066850.1, Solyc01g106230.2, Solyc01g109840.2, Solyc07g017930.1, Solyc10g079070.1, Solyc07g064400.1, Solyc06g061100.2, Solyc06g064620.2, Solyc10g084640.1, APX6, Solyc11g006920.1, Solyc07g051920.1, Solyc07g019530.2, Solyc02g092040.1, Solyc12g010400.1, Solyc03g117290.1, Solyc00g013100.1, Solyc11g065750.1,
Solyc03g117720.2, Solyc09g082960.1, Solyc08g078220.2, Solyc03g113230.1, Solyc02g091410.2, Solyc12g099760.1, Solyc03g096830.2, Solyc02g064670.1, Solyc12g099500.1, Solyc10g054570.1, Solyc02g014130.1, Solyc11g071750.1, Solyc06g084470.2, Solyc03g064040.1, Solyc11g013550.1, Solyc05g013270.1, Solyc03g043850.2, Solyc10g008440.2, Solyc03g122300.1, Solyc04g009520.2, Solyc06g082220.2, Solyc10g045180.1, Solyc09g061380.2, Solyc12g035650.1, Solyc08g082720.2,
Solyc08g082880.2, Solyc04g074730.1, Solyc03g111210.2, Solyc09g064200.2, ARF2A, Solyc07g008530.1, Solyc01g056840.1, Solyc01g108160.2, Solyc07g054730.1, Solyc10g081250.1, Solyc02g065470.1, Solyc11g005920.1, Solyc08g023500.2, Solyc00g075440.1, Solyc10g080760.1, Solyc12g057160.1, Solyc05g009850.2, Solyc03g007590.2, Solyc07g041070.2, ABCG43, Solyc12g044610.1, Solyc05g008870.2, Solyc10g055520.1, Solyc10g085820.1, Solyc02g070640.2,
Solyc11g012390.1, Solyc11g073190.1, Solyc03g025670.2, Solyc03g117730.2, ERF-D2, Solyc04g007480.1, Solyc08g076730.2, Solyc06g052080.2, Solyc04g079410.2, Solyc12g005250.1, Solyc01g008020.2, Solyc08g059660.1, Solyc01g097730.2, Solyc06g069120.2, Solyc01g010950.2, Solyc12g049220.1, Solyc12g096210.1, Solyc08g078090.1, Solyc11g067110.1, Solyc10g007680.2, Solyc11g008710.1, Solyc12g019210.1, Solyc12g087930.1, Solyc11g007770.1, Solyc10g078660.1,
Solyc08g060940.1, Solyc10g079930.1, Solyc02g083940.2, Solyc03g114010.1, Solyc12g068070.1, Solyc08g062140.1, Solyc12g008710.1, Solyc10g074960.1, Solyc07g047980.1, Solyc11g073280.1

Regulon: Solyc06g082430.1 targets
